A KEGG organism pathway
Organism: Chryseobacterium manosquense (Prokaryotes > Bacteria > Bacteroidota > Chryseobacterium)
Genes are placed on KEGG's reference pathway by orthology. The organism may not use every step.
Only part of this genome's gene assignments is listed here.

## Genes
  ligA (H0S70_04560): DNA ligase (NAD+) [K01972; EC 6.5.1.2]
  dnaB (H0S70_09780): replicative DNA helicase [K02314; EC 5.6.2.3]
  polA (H0S70_00830): DNA polymerase I [K02335; EC 2.7.7.7]
  dnaN (H0S70_04060): DNA polymerase III subunit beta [K02338; EC 2.7.7.7]
  holA (H0S70_02540): DNA polymerase III subunit delta [K02340; EC 2.7.7.7]
  dnaX (H0S70_02620): DNA polymerase III subunit gamma/tau [K02343; EC 2.7.7.7]
  rnhA (H0S70_09785): ribonuclease HI [K03469; EC 3.1.26.4]

This pathway is DNA replication - Chryseobacterium manosquense.
KEGG pathway cmaq03030
Class: Genetic Information Processing > Replication and repair
